L-valine biosynthesis in Aristophania vespae

Class: Amino-acid biosynthesis. Proteins placed by automatic annotation (unreviewed entries).

Sub-pathway: L-valine from pyruvate
Step 2 of 4: ketol-acid reductoisomerase (NADP(+)) (EC 1.1.1.86); ketol-acid reductoisomerase [NAD(P)(+)] (EC 1.1.1.383). Genes: ilvC (GT348_08575, A0A6P1NIA9)
  (2R)-2,3-dihydroxy-3-methylbutanoate + NADP(+) = (2S)-2-acetolactate + NADPH + H(+) [RHEA:22068]
  (2R,3R)-2,3-dihydroxy-3-methylpentanoate + NADP(+) = (S)-2-ethyl-2-hydroxy-3-oxobutanoate + NADPH + H(+) [RHEA:13493]
Step 3 of 4: dihydroxy-acid dehydratase (EC 4.2.1.9). Genes: ilvD (GT348_04145, A0A6P1NGE1)
  (2R,3R)-2,3-dihydroxy-3-methylpentanoate = (S)-3-methyl-2-oxopentanoate + H2O [RHEA:27694]
  (2R)-2,3-dihydroxy-3-methylbutanoate = 3-methyl-2-oxobutanoate + H2O [RHEA:24809]
Step 4 of 4: branched-chain-amino-acid transaminase (EC 2.6.1.42). Genes: GT348_01215 (A0A6P1N9K7)
  L-leucine + 2-oxoglutarate = 4-methyl-2-oxopentanoate + L-glutamate [RHEA:18321]
  L-isoleucine + 2-oxoglutarate = (S)-3-methyl-2-oxopentanoate + L-glutamate [RHEA:24801]
  L-valine + 2-oxoglutarate = 3-methyl-2-oxobutanoate + L-glutamate [RHEA:24813]
